Lipoprotein biosynthesis (diacylglyceryl transfer) in Schaedlerella arabinosiphila

Class: Protein modification. Proteins placed by automatic annotation (unreviewed entries).

Member: phosphatidylglycerol--prolipoprotein diacylglyceryl transferase (EC 2.5.1.145). Genes: lgt (EBB54_05450, A0A3R8KY26)
  L-cysteinyl-[prolipoprotein] + a 1,2-diacyl-sn-glycero-3-phospho-(1'-sn-glycerol) = an S-1,2-diacyl-sn-glyceryl-L-cysteinyl-[prolipoprotein] + sn-glycerol 1-phosphate + H(+) [RHEA:56712]
